A KEGG organism pathway
Organism: Mycobacterium lepraemurium (Prokaryotes > Bacteria > Actinomycetota > Mycobacterium)
Derived from the reference map by orthology, which does not show that the pathway is active here.

Reactions
- di-trans,poly-cis-Undecaprenyl diphosphate => di-trans,poly-cis-Undecaprenyl phosphate. di-trans,poly-cis-Undecaprenyl diphosphate + H2O <=> di-trans,poly-cis-Undecaprenyl phosphate + Orthophosphate (R05627, EC 3.6.1.27). Catalysed by undecaprenyl-diphosphatase: MLM_2290.
- UDP-N-acetyl-D-glucosamine + di-trans,poly-cis-Undecaprenyl phosphate => N-Acetyl-alpha-D-glucosaminyl-diphospho-ditrans,octacis-undecaprenol. UDP-N-acetyl-D-glucosamine + di-trans,poly-cis-Undecaprenyl phosphate <=> N-Acetyl-alpha-D-glucosaminyl-diphospho-ditrans,octacis-undecaprenol + UMP (R12859, EC 2.7.8.33). Catalysed by UDP-GlcNAc:undecaprenyl-phosphate/decaprenyl-phosphate GlcNAc-1-phosphate transferase: MLM_1393.

The pathway described above: Teichoic acid biosynthesis - Mycobacterium lepraemurium
KEGG pathway mlp00552
Class: Metabolism > Glycan biosynthesis and metabolism
